16bestgem Scytosiphon promiscuus MALE: anaerobic energy metabolism (invertebrates, mitochondrial)
Organism: Scytosiphon promiscuus
7 reactions and 45 genes.

1. (S)-Malate:NADP+ oxidoreductase(oxaloacetate-decarboxylating)
   (S)-malate + NAD+ -> NADH + pyruvate + CO2  (cytosol)
   Genes: (S_promiscuus_M_contig24_7197_1) or (S_promiscuus_M_contig2_4799_1) or (S_promiscuus_M_contig11_1421_1) or (S_promiscuus_M_contig12_1847_1)

2. pyruvate dehydrogenase (NAD+)
   pyruvate + NAD+ + CoA -> acetyl-CoA + CO2 + NADH  (cytosol)
   Genes: (S_promiscuus_M_contig1_525_1) or (S_promiscuus_M_contig28_8214_1) or (S_promiscuus_M_contig38_11524_1) or (S_promiscuus_M_contig2_5591_1) or (S_promiscuus_M_contig33_10563_1)

3. (S)-Malate hydro-lyase
   (S)-malate <-> fumarate + H2O  (cytosol)
   Genes: (S_promiscuus_M_contig38_11667_1) or (S_promiscuus_M_contig3_9475_1) or (S_promiscuus_M_contig25_7279_1) or (S_promiscuus_M_contig49_14146_1) or (S_promiscuus_M_contig107_1333_1 and S_promiscuus_M_contig25_7280_1 and S_promiscuus_M_contig25_7277_1 and S_promiscuus_M_contig25_7276_1 and S_promiscuus_M_contig14_2712_1 and S_promiscuus_M_contig107_1329_1) or (S_promiscuus_M_contig107_1333_1 and S_promiscuus_M_contig25_7280_1 and S_promiscuus_M_contig25_7277_1 and S_promiscuus_M_contig25_7276_1 and S_promiscuus_M_contig14_2712_1 and S_promiscuus_M_contig107_1329_1 and S_promiscuus_M_contig25_7279_1)

4. RXN-14963
   a rhodoquinol + fumarate -> a rhodoquinone + succinate  (cytosol)
   Genes: (S_promiscuus_M_contig60_16627_1) or (S_promiscuus_M_contig26_7677_1) or (S_promiscuus_M_contig19_4366_1) or (S_promiscuus_M_contig20_5968_1) or (S_promiscuus_M_contig13_2609_1)

5. Succinate:CoA ligase (ADP-forming)
   succinate + CoA + ATP <-> succinyl-CoA + ADP + phosphate  (cytosol)
   Genes: (S_promiscuus_M_contig48_14131_1) or (S_promiscuus_M_contig50_15099_1)

6. (R)-2-Methyl-3-oxopropanoyl-CoA CoA-carbonylmutase
   (R)-methylmalonyl-CoA <-> succinyl-CoA  (cytosol)
   Genes: (S_promiscuus_M_contig5_14602_1) or (S_promiscuus_M_contig39_11844_1) or (S_promiscuus_M_contig4_12003_1) or (S_promiscuus_M_contig3_9213_1) or (S_promiscuus_M_contig4_12672_1) or (S_promiscuus_M_contig28_8323_1) or (S_promiscuus_M_contig40_12812_1) or (S_promiscuus_M_contig2_5118_1) or (S_promiscuus_M_contig44_13530_1)

7. Propanoyl-CoA:carbon-dioxide ligase (ADP-forming)
   ATP + propanoyl-CoA + hydrogencarbonate <-> H+ + (S)-methylmalonyl-CoA + phosphate + ADP  (cytosol)
   Genes: (S_promiscuus_M_contig2_5530_1) or (S_promiscuus_M_contig57_15786_1) or (S_promiscuus_M_contig9_19088_1) or (S_promiscuus_M_contig39_11903_1) or (S_promiscuus_M_contig17_3926_1 and S_promiscuus_M_contig17_3927_1) or (S_promiscuus_M_contig2_5530_1 and S_promiscuus_M_contig2_5418_1) or (S_promiscuus_M_contig31_9952_1) or (S_promiscuus_M_contig10_905_1) or (S_promiscuus_M_contig42_13169_1)